Protein sumoylation in Acanthaster planci

Class: Protein modification. Proteins placed by automatic annotation (unreviewed entries).

Other members. Genes: LOC110983281 (A0A8B7YZI1), LOC110985057 (A0A8B7ZE37), LOC110987315 (A0A8B7ZQD5)
